A6K0R2
Organism: Rattus norvegicus (translated from human by orthology)
Identifier: A6K0R2

Regulation collected from pathway and interaction resources:
1. Kmt2a activates A6K0R2 [HINT, SPIKE; PMID 15960974, 22174154, 15941828, 20677832]
2. A6KGU5 activates A6K0R2 [InnateDB, SIGNOR; PMID 22269951]
3. Signalling regulators without a cited paper, each activates A6K0R2: Thpo [Wang]
4. A6JXQ3 induces transcription of A6K0R2 [ExTRI, NTNU.Curated, Pavlidis2021, SIGNOR, TRRUST, DoRothEA confidence D; PMID 22934838, 24051379]
5. Tet1 induces transcription of A6K0R2 [ExTRI, SIGNOR; PMID 23716660, 27708339]
6. A0A0G2K557 represses transcription of A6K0R2 [SIGNOR; PMID 20565746]
7. Asxl1 represses transcription of A6K0R2 [SIGNOR; PMID 22897849]
8. Crebbp induces transcription of A6K0R2 [TRRUST; PMID 16849538]
9. D4A2J9 represses transcription of A6K0R2 [SIGNOR; PMID 26847029]
10. Dnmt3a (DNA (cytosine-5)-methyltransferase 3A) represses transcription of A6K0R2 [SIGNOR; PMID 24280869]
11. Dot1l induces transcription of A6K0R2 [SIGNOR; PMID 20854876]
12. Ezh2 represses transcription of A6K0R2 [SIGNOR; PMID 20565746]
13. Kmt2a induces transcription of A6K0R2 [ExTRI, IntAct, ReMap, TFe, DoRothEA confidence A; PMID 23994619]
14. Nfkb1 represses transcription of A6K0R2 [TRRUST, DoRothEA confidence D; PMID 18068911]
15. Npm1 (Nucleophosmin) represses transcription of A6K0R2 [SIGNOR; PMID 30205049]
16. Setbp1 induces transcription of A6K0R2 [SIGNOR; PMID 22566606]
17. Suz12 regulates transcription of A6K0R2 [ENCODE-proximal, TRRUST; PMID 15225548]
18. Tfap2a induces transcription of A6K0R2 [ExTRI, NTNU.Curated, Pavlidis2021; PMID 23660297]
19. Twist1 induces transcription of A6K0R2 [ExTRI, NTNU.Curated; PMID 23982216]
20. Binding partners, no direction known: A0A0G2K0E4 [HPRD, SPIKE; PMID 16189514, 16713569]; A0A8I5ZY85 [HINT, HPRD, InnateDB, IntAct, SPIKE; PMID 33961781, 16189514, 19060904, 16713569]; Pbx1 [HPRD, InnateDB, SPIKE; PMID 10082572, 15161102]; Q6MG87 [HPRD, InnateDB, SPIKE; PMID 10082572, 16189514]; Rbpms [HPRD, SPIKE; PMID 16189514, 16713569]; Smad4 [CancerCellMap, Cui2007, HPRD, NetPath, SPIKE, Wang; PMID 11042172, 16189514]